Glycerol Metabolism V (Glycerophosphoserine) (PW554309)

Organism: Bacteroides oleiciplenus YIT 12058
Category: Metabolic
Propagated by homology from PW000918

Description:
Glycerol metabolism starts with glycerol is introduced into the cytoplasm through a glycerol channel GlpF Glycerol is then phosphorylated through an ATP mediated glycerol kinase resulting in a Glycerol 3-phosphate. This compound can also be obtained through glycerophosphoserine reacting with water through a glycerophosphoryl diester phosphodiesterase producing a benzyl alcohol, a hydrogen ion and a glycerol 3-phosphate or the campound can be introduced into the cytoplasm through a glycerol-3-phosphate:phosphate antiporter. Glycerol 3-phosphate is then metabolized into a dihydroxyacetone phosphate in both aerobic or anaerobic conditions. In anaerobic conditions the metabolism is done through the reaction of glycerol 3-phosphate with a menaquinone mediated by a glycerol-3-phosphate dehydrogenase protein complex. In aerobic conditions, the metabolism is done through the reaction of glycerol 3-phosphate with ubiquinone mediated by a glycerol-3-phosphate dehydrogenase [NAD(P]+]. Dihydroxyacetone phosphate is then introduced into the fructose metabolism by turning a dihydroxyacetone into an isomer through a triosephosphate isomerase resulting in a D-glyceraldehyde 3-phosphate which in turn reacts with a phosphate through a NAD dependent Glyceraldehyde 3-phosphate dehydrogenase resulting in a glyceric acid 1,3-biphosphate. This compound is desphosphorylated by a phosphoglycerate kinase resulting in a 3-phosphoglyceric acid.This compound in turn can either react with a 2,3-bisphosphoglycerate-independent phosphoglycerate mutase or a 2,3-bisphosphoglycerate-independent phosphoglycerate mutase resulting in a 2-phospho-D-glyceric acid. This compound interacts with an enolase resulting in a phosphoenolpyruvic acid and water. Phosphoenolpyruvic acid can react either through a AMP driven phosphoenoylpyruvate synthase or a ADP driven pyruvate kinase protein complex resulting in a pyruvic acid. Pyruvic acid reacts with CoA through a NAD driven pyruvate dehydrogenase complex resulting in a carbon dioxide and a Acetyl-CoA which gets incorporated into the TCA cycle pathway.

Reactions among these elements:
1. Dihydroxyacetone phosphate <=> D-Glyceraldehyde 3-phosphate; catalyst: Triosephosphate isomerase, triosephosphate isomerase
2. D-Glyceraldehyde 3-phosphate + NAD => Glyceric acid 1,3-biphosphate + Phosphate + NADH; catalyst: Glyceraldehyde-3-phosphate dehydrogenase
3. Glyceric acid 1,3-biphosphate + Adenosine diphosphate => Adenosine triphosphate + 3-Phosphoglyceric acid; catalyst: phosphoglycerate kinase
4. 3-Phosphoglyceric acid => 2-Phospho-D-glyceric acid; catalyst: 2,3-bisphosphoglycerate-independent phosphoglycerate mutase
5. 2-Phospho-D-glyceric acid => Phosphoenolpyruvic acid + Water; catalyst: enolase
6. Phosphoenolpyruvic acid + Adenosine diphosphate + Hydrogen Ion => Adenosine triphosphate + Pyruvic acid; catalyst: pyruvate kinase, Pyruvate kinase
7. NAD + Coenzyme A + Pyruvic acid => Acetyl-CoA + Carbon dioxide + NADH
8. Dihydroxyacetone phosphate + NADH + Hydrogen Ion <=> Glycerol 3-phosphate + NAD; catalyst: Glycerol-3-phosphate dehydrogenase
9. β-D-Glucose 6-phosphate <=> Fructose 6-phosphate; catalyst: Glucose-6-phosphate isomerase
10. Fructose 6-phosphate + Adenosine triphosphate => Fructose 1,6-bisphosphate + Hydrogen Ion + Adenosine diphosphate; catalyst: ATP-dependent 6-phosphofructokinase

Proteins:
ATP-dependent 6-phosphofructokinase; Ribokinase; Phosphoglycerate kinase; Enolase; Pyruvate kinase; Glucose-6-phosphate isomerase; Amine oxidase; D-lactate dehydrogenase; Glycerol-3-phosphate dehydrogenase; Triosephosphate isomerase; Fructose-bisphosphate aldolase; Glyceraldehyde-3-phosphate dehydrogenase; 2,3-bisphosphoglycerate-dependent phosphoglycerate mutase; 2,3-bisphosphoglycerate-independent phosphoglycerate mutase; Membrane protein; Pgi

Genes in the diagram:
HMPREF9447_02757, HMPREF9447_01823, HMPREF9447_01730

Compounds and other labels in the diagram:
2-Phospho-D-glyceric acid; 3-Phosphoglyceric acid; Acetyl-CoA; Adenosine diphosphate; Adenosine monophosphate; Adenosine triphosphate; Amino acid; Benzyl alcohol; Calcium; Carbon dioxide; Coenzyme A; D-Glyceraldehyde 3-phosphate; Dihydroxyacetone phosphate; Fructose 1,6-bisphosphate; Fructose 6-phosphate; Glyceric acid 1,3-biphosphate; Glycerol; Glycerol 3-phosphate;  glycerophosphoserine; Hydrogen Ion; L-Ribulokinase; Magnesium; Menaquinol 8; menaquinone-8; NAD; NADH; Phosphate; Phosphoenolpyruvic acid; Protein; Pyruvic acid; Ubiquinol-1; Ubiquinone-1; Water; β-D-Glucose 6-phosphate